Organism: Physcomitrium patens
Source: MapMan bin assignment (MapMan 3, cosmoss V1.6)

Genes assigned to this bin (2):
- Pp1s224_36V6.1
- Pp1s89_23V6.1

MapMan bin: protein > synthesis > ribosomal protein > prokaryotic > chloroplast > 50S subunit > L29
Identifier: 29.2.1.1.1.2.29
Parent bin: protein > synthesis > ribosomal protein > prokaryotic > chloroplast > 50S subunit
